# PEQU_41070 targets (part 1 of 2)

Organism: Phalaenopsis equestris
Source: PlantRegMap

Genes with the motif in their promoter (3814):
PEQU_37297, PEQU_18513, PEQU_13508, PEQU_00690, PEQU_11230, PEQU_08762, PEQU_02079, PEQU_04913, PEQU_03095, PEQU_05180, PEQU_16256, PEQU_07165, PEQU_12065, PEQU_00023, PEQU_36847, PEQU_15949, PEQU_17208, PEQU_10553, PEQU_20958, PEQU_39518, PEQU_17650, PEQU_00545, PEQU_16670, PEQU_38878, PEQU_15417,
PEQU_07399, PEQU_05493, PEQU_33122, PEQU_09210, PEQU_13091, PEQU_12467, PEQU_26484, PEQU_40131, PEQU_26481, PEQU_09502, PEQU_20036, PEQU_37179, PEQU_23558, PEQU_15858, PEQU_19357, PEQU_01448, PEQU_09085, PEQU_19127, PEQU_23621, PEQU_38953, PEQU_12885, PEQU_03749, PEQU_13424, PEQU_15518, PEQU_06902,
PEQU_25809, PEQU_14004, PEQU_25623, PEQU_15738, PEQU_36020, PEQU_14937, PEQU_14219, PEQU_04305, PEQU_11768, PEQU_25911, PEQU_15894, PEQU_15198, PEQU_09881, PEQU_14669, PEQU_13057, PEQU_11611, PEQU_24387, PEQU_18583, PEQU_38067, PEQU_09624, PEQU_13947, PEQU_18655, PEQU_04796, PEQU_09609, PEQU_11440,
PEQU_17561, PEQU_01582, PEQU_03602, PEQU_00374, PEQU_22349, PEQU_10447, PEQU_37627, PEQU_13323, PEQU_19494, PEQU_07791, PEQU_17843, PEQU_23071, PEQU_27915, PEQU_08775, PEQU_24148, PEQU_19356, PEQU_23750, PEQU_08874, PEQU_35327, PEQU_41661, PEQU_40216, PEQU_40371, PEQU_41556, PEQU_16319, PEQU_06239,
PEQU_11648, PEQU_09741, PEQU_09273, PEQU_02427, PEQU_20127, PEQU_08988, PEQU_18343, PEQU_39704, PEQU_19652, PEQU_19592, PEQU_22951, PEQU_18581, PEQU_23954, PEQU_37044, PEQU_13404, PEQU_38752, PEQU_25902, PEQU_30582, PEQU_05551, PEQU_03430, PEQU_38579, PEQU_41543, PEQU_03978, PEQU_21645, PEQU_20117,
PEQU_11892, PEQU_06124, PEQU_33458, PEQU_30030, PEQU_04653, PEQU_26931, PEQU_13119, PEQU_32279, PEQU_04178, PEQU_31106, PEQU_15474, PEQU_10538, PEQU_37106, PEQU_34176, PEQU_12226, PEQU_23616, PEQU_40182, PEQU_38702, PEQU_11207, PEQU_30727, PEQU_01780, PEQU_11664, PEQU_17797, PEQU_10185, PEQU_15123,
PEQU_20275, PEQU_04657, PEQU_16255, PEQU_10710, PEQU_06741, PEQU_39192, PEQU_05354, PEQU_15803, PEQU_17028, PEQU_25864, PEQU_37168, PEQU_16435, PEQU_03853, PEQU_25455, PEQU_05794, PEQU_02292, PEQU_21408, PEQU_00373, PEQU_19915, PEQU_16626, PEQU_26297, PEQU_32455, PEQU_09766, PEQU_01418, PEQU_35834,
PEQU_05785, PEQU_41925, PEQU_28166, PEQU_00890, PEQU_02729, PEQU_39568, PEQU_14156, PEQU_03660, PEQU_40016, PEQU_08746, PEQU_04804, PEQU_25856, PEQU_41105, PEQU_16154, PEQU_00149, PEQU_13116, PEQU_20876, PEQU_01553, PEQU_12950, PEQU_15829, PEQU_00105, PEQU_02985, PEQU_13734, PEQU_07862, PEQU_17965,
PEQU_02298, PEQU_21108, PEQU_28749, PEQU_02549, PEQU_27198, PEQU_02722, PEQU_07453, PEQU_11477, PEQU_06035, PEQU_16469, PEQU_00543, PEQU_17580, PEQU_20924, PEQU_35162, PEQU_35356, PEQU_09750, PEQU_12753, PEQU_14677, PEQU_11529, PEQU_14161, PEQU_02221, PEQU_37805, PEQU_07835, PEQU_16620, PEQU_10589,
PEQU_12163, PEQU_34740, PEQU_21479, PEQU_15677, PEQU_10630, PEQU_34144, PEQU_16874, PEQU_26651, PEQU_09606, PEQU_32993, PEQU_01407, PEQU_29540, PEQU_11901, PEQU_38654, PEQU_00741, PEQU_41778, PEQU_22588, PEQU_04886, PEQU_10732, PEQU_08621, PEQU_28293, PEQU_14794, PEQU_32173, PEQU_13816, PEQU_23945,
PEQU_34721, PEQU_17489, PEQU_39270, PEQU_04067, PEQU_15841, PEQU_18782, PEQU_01845, PEQU_09544, PEQU_01621, PEQU_05870, PEQU_41568, PEQU_15451, PEQU_06068, PEQU_39473, PEQU_27105, PEQU_10128, PEQU_21185, PEQU_06991, PEQU_15977, PEQU_20067, PEQU_12911, PEQU_01569, PEQU_14007, PEQU_08574, PEQU_13796,
PEQU_38340, PEQU_18755, PEQU_09486, PEQU_17329, PEQU_33829, PEQU_31638, PEQU_19131, PEQU_07525, PEQU_08678, PEQU_12009, PEQU_15792, PEQU_22426, PEQU_10180, PEQU_21364, PEQU_41906, PEQU_21598, PEQU_01055, PEQU_07654, PEQU_05549, PEQU_34314, PEQU_21885, PEQU_10960, PEQU_28555, PEQU_04554, PEQU_41587,
PEQU_13866, PEQU_06205, PEQU_09790, PEQU_10725, PEQU_04307, PEQU_21655, PEQU_00895, PEQU_40995, PEQU_41919, PEQU_12288, PEQU_18125, PEQU_22743, PEQU_15747, PEQU_13592, PEQU_36346, PEQU_07108, PEQU_10109, PEQU_25667, PEQU_25102, PEQU_06811, PEQU_29742, PEQU_41854, PEQU_10574, PEQU_36191, PEQU_24076,
PEQU_39146, PEQU_39838, PEQU_19740, PEQU_40148, PEQU_35289, PEQU_05336, PEQU_08970, PEQU_00908, PEQU_07695, PEQU_25940, PEQU_03540, PEQU_03567, PEQU_32630, PEQU_07920, PEQU_02442, PEQU_32384, PEQU_00004, PEQU_38805, PEQU_17766, PEQU_03413, PEQU_07099, PEQU_23031, PEQU_24643, PEQU_25664, PEQU_05627,
PEQU_27745, PEQU_12624, PEQU_12090, PEQU_40267, PEQU_16389, PEQU_10907, PEQU_17643, PEQU_36046, PEQU_16578, PEQU_33683, PEQU_22424, PEQU_12266, PEQU_03857, PEQU_01591, PEQU_02305, PEQU_14618, PEQU_06289, PEQU_39521, PEQU_41523, PEQU_10316, PEQU_11070, PEQU_03587, PEQU_32358, PEQU_21664, PEQU_21386,
PEQU_04548, PEQU_11340, PEQU_01959, PEQU_14500, PEQU_07064, PEQU_03144, PEQU_05523, PEQU_05330, PEQU_27899, PEQU_35484, PEQU_02330, PEQU_38020, PEQU_12528, PEQU_08873, PEQU_16311, PEQU_41824, PEQU_13530, PEQU_16820, PEQU_27692, PEQU_19446, PEQU_13520, PEQU_33316, PEQU_06408, PEQU_00507, PEQU_35410,
PEQU_23642, PEQU_10250, PEQU_11795, PEQU_29658, PEQU_04672, PEQU_33732, PEQU_10162, PEQU_00700, PEQU_34440, PEQU_14793, PEQU_18737, PEQU_26355, PEQU_12156, PEQU_04687, PEQU_14935, PEQU_16247, PEQU_06976, PEQU_28109, PEQU_32357, PEQU_16169, PEQU_32397, PEQU_03980, PEQU_07086, PEQU_09902, PEQU_37598,
PEQU_20651, PEQU_01932, PEQU_12459, PEQU_06598, PEQU_07526, PEQU_09933, PEQU_10745, PEQU_16260, PEQU_22984, PEQU_11711, PEQU_21940, PEQU_05286, PEQU_09376, PEQU_26222, PEQU_03501, PEQU_21280, PEQU_03696, PEQU_12153, PEQU_12536, PEQU_06802, PEQU_01072, PEQU_08856, PEQU_38538, PEQU_28662, PEQU_34173,
PEQU_15339, PEQU_10153, PEQU_25245, PEQU_03871, PEQU_36567, PEQU_12563, PEQU_00289, PEQU_25114, PEQU_32642, PEQU_27014, PEQU_06054, PEQU_13675, PEQU_33400, PEQU_24033, PEQU_07596, PEQU_15308, PEQU_15748, PEQU_37436, PEQU_23963, PEQU_11242, PEQU_37103, PEQU_09287, PEQU_04296, PEQU_18198, PEQU_40336,
PEQU_06454, PEQU_41333, PEQU_36803, PEQU_02458, PEQU_05295, PEQU_06266, PEQU_09599, PEQU_35994, PEQU_04261, PEQU_10856, PEQU_40625, PEQU_11898, PEQU_29741, PEQU_10813, PEQU_38713, PEQU_11593, PEQU_26813, PEQU_05802, PEQU_16807, PEQU_30315, PEQU_11632, PEQU_14876, PEQU_37352, PEQU_05073, PEQU_03777,
PEQU_30244, PEQU_39137, PEQU_38085, PEQU_07664, PEQU_00877, PEQU_08420, PEQU_33862, PEQU_08059, PEQU_39138, PEQU_28798, PEQU_30337, PEQU_07556, PEQU_01522, PEQU_12421, PEQU_15146, PEQU_08201, PEQU_20125, PEQU_38943, PEQU_02831, PEQU_25810, PEQU_23677, PEQU_11388, PEQU_40112, PEQU_20666, PEQU_14884,
PEQU_19714, PEQU_06303, PEQU_09157, PEQU_09745, PEQU_40744, PEQU_40306, PEQU_18640, PEQU_20107, PEQU_21658, PEQU_30603, PEQU_10212, PEQU_08532, PEQU_41409, PEQU_11039, PEQU_08121, PEQU_03310, PEQU_18503, PEQU_11209, PEQU_00869, PEQU_30787, PEQU_09139, PEQU_41102, PEQU_03677, PEQU_05891, PEQU_25688,
PEQU_08625, PEQU_01853, PEQU_11445, PEQU_05181, PEQU_19724, PEQU_02873, PEQU_35982, PEQU_17617, PEQU_22097, PEQU_07271, PEQU_17447, PEQU_36657, PEQU_00302, PEQU_20337, PEQU_40609, PEQU_02884, PEQU_02880, PEQU_13914, PEQU_05272, PEQU_28731, PEQU_31464, PEQU_03778, PEQU_10857, PEQU_01803, PEQU_04954,
PEQU_14327, PEQU_13906, PEQU_12938, PEQU_08592, PEQU_13706, PEQU_21191, PEQU_20468, PEQU_24778, PEQU_30095, PEQU_00301, PEQU_01214, PEQU_00467, PEQU_12482, PEQU_12057, PEQU_08051, PEQU_17200, PEQU_13390, PEQU_04481, PEQU_29228, PEQU_27924, PEQU_20819, PEQU_25033, PEQU_39324, PEQU_27638, PEQU_42204,
PEQU_12983, PEQU_23427, PEQU_05876, PEQU_29717, PEQU_36236, PEQU_40462, PEQU_11600, PEQU_16619, PEQU_25913, PEQU_28945, PEQU_10468, PEQU_28703, PEQU_14526, PEQU_41511, PEQU_26866, PEQU_21107, PEQU_06831, PEQU_00331, PEQU_39132, PEQU_05647, PEQU_00564, PEQU_26142, PEQU_02767, PEQU_42068, PEQU_19942,
PEQU_04485, PEQU_04408, PEQU_19962, PEQU_31542, PEQU_01058, PEQU_28067, PEQU_32584, PEQU_02616, PEQU_21676, PEQU_14578, PEQU_40619, PEQU_18323, PEQU_39883, PEQU_04160, PEQU_05532, PEQU_31361, PEQU_02714, PEQU_05796, PEQU_14738, PEQU_14029, PEQU_33694, PEQU_08730, PEQU_21342, PEQU_00578, PEQU_12428,
PEQU_11652, PEQU_20989, PEQU_16954, PEQU_32393, PEQU_01889, PEQU_31164, PEQU_17923, PEQU_06904, PEQU_13026, PEQU_06014, PEQU_06246, PEQU_10770, PEQU_12558, PEQU_03489, PEQU_03946, PEQU_06680, PEQU_02135, PEQU_06940, PEQU_11341, PEQU_03082, PEQU_05038, PEQU_13580, PEQU_09637, PEQU_08617, PEQU_08148,
PEQU_04351, PEQU_21588, PEQU_02857, PEQU_37017, PEQU_09023, PEQU_40442, PEQU_14875, PEQU_32395, PEQU_05325, PEQU_07675, PEQU_14187, PEQU_16624, PEQU_34938, PEQU_01259, PEQU_07640, PEQU_21075, PEQU_39784, PEQU_11095, PEQU_24147, PEQU_11599, PEQU_12770, PEQU_05928, PEQU_15167, PEQU_35149, PEQU_21575,
PEQU_13240, PEQU_00791, PEQU_19777, PEQU_17550, PEQU_01071, PEQU_06307, PEQU_05877, PEQU_05216, PEQU_36125, PEQU_20059, PEQU_12139, PEQU_11530, PEQU_36691, PEQU_42022, PEQU_39292, PEQU_08419, PEQU_07765, PEQU_14548, PEQU_14747, PEQU_29666, PEQU_03221, PEQU_39017, PEQU_40004, PEQU_18700, PEQU_29936,
PEQU_00270, PEQU_32954, PEQU_14455, PEQU_00218, PEQU_21495, PEQU_28414, PEQU_19302, PEQU_13868, PEQU_35840, PEQU_05660, PEQU_16098, PEQU_02848, PEQU_36754, PEQU_10154, PEQU_00444, PEQU_14133, PEQU_11738, PEQU_40296, PEQU_38977, PEQU_11723, PEQU_19721, PEQU_20943, PEQU_13902, PEQU_04899, PEQU_39579,
PEQU_02989, PEQU_01235, PEQU_03229, PEQU_32955, PEQU_09608, PEQU_37923, PEQU_38729, PEQU_06429, PEQU_31267, PEQU_11419, PEQU_18530, PEQU_12228, PEQU_01874, PEQU_00835, PEQU_06905, PEQU_40792, PEQU_06259, PEQU_06801, PEQU_33377, PEQU_30418, PEQU_10503, PEQU_23789, PEQU_30750, PEQU_17327, PEQU_17854,
PEQU_03249, PEQU_36315, PEQU_01745, PEQU_17723, PEQU_07207, PEQU_03641, PEQU_08174, PEQU_03644, PEQU_11113, PEQU_06815, PEQU_06391, PEQU_16222, PEQU_34342, PEQU_19499, PEQU_35199, PEQU_32106, PEQU_15476, PEQU_21162, PEQU_42252, PEQU_18546, PEQU_00233, PEQU_07438, PEQU_14370, PEQU_13009, PEQU_28874,
PEQU_41593, PEQU_15010, PEQU_17778, PEQU_05947, PEQU_02771, PEQU_35997, PEQU_24984, PEQU_03317, PEQU_13703, PEQU_37910, PEQU_03982, PEQU_33912, PEQU_03559, PEQU_41752, PEQU_21039, PEQU_41427, PEQU_21903, PEQU_37178, PEQU_14639, PEQU_06206, PEQU_11045, PEQU_12160, PEQU_05361, PEQU_39587, PEQU_14637,
PEQU_06571, PEQU_33293, PEQU_27900, PEQU_33459, PEQU_38196, PEQU_12268, PEQU_10157, PEQU_41158, PEQU_38606, PEQU_20790, PEQU_39267, PEQU_35632, PEQU_15143, PEQU_03235, PEQU_15959, PEQU_39218, PEQU_19019, PEQU_23305, PEQU_36910, PEQU_01450, PEQU_25924, PEQU_28900, PEQU_28834, PEQU_05795, PEQU_30546,
PEQU_24104, PEQU_15377, PEQU_01391, PEQU_03330, PEQU_17029, PEQU_18974, PEQU_20472, PEQU_07116, PEQU_21156, PEQU_41763, PEQU_04179, PEQU_08689, PEQU_11757, PEQU_02123, PEQU_42222, PEQU_38273, PEQU_17929, PEQU_12369, PEQU_01361, PEQU_14101, PEQU_39338, PEQU_17732, PEQU_18108, PEQU_10735, PEQU_21660,
PEQU_00375, PEQU_19278, PEQU_04809, PEQU_38095, PEQU_01197, PEQU_20928, PEQU_07098, PEQU_37984, PEQU_14956, PEQU_21809, PEQU_03790, PEQU_33556, PEQU_05079, PEQU_20131, PEQU_08365, PEQU_04510, PEQU_08324, PEQU_11861, PEQU_03358, PEQU_12161, PEQU_06859, PEQU_16568, PEQU_25671, PEQU_16953, PEQU_33098,
PEQU_15646, PEQU_33447, PEQU_11767, PEQU_13944, PEQU_17559, PEQU_36656, PEQU_36851, PEQU_12657, PEQU_28931, PEQU_25271, PEQU_03801, PEQU_33418, PEQU_06342, PEQU_36188, PEQU_37790, PEQU_14107, PEQU_17479, PEQU_07886, PEQU_00102, PEQU_11163, PEQU_30089, PEQU_00889, PEQU_07415, PEQU_00061, PEQU_22607,
PEQU_03513, PEQU_11960, PEQU_27687, PEQU_35573, PEQU_40515, PEQU_10200, PEQU_09156, PEQU_38163, PEQU_09704, PEQU_09619, PEQU_33813, PEQU_34042, PEQU_22415, PEQU_02988, PEQU_18271, PEQU_22910, PEQU_30317, PEQU_30298, PEQU_39995, PEQU_19142, PEQU_33309, PEQU_38922, PEQU_00063, PEQU_35061, PEQU_07880,
PEQU_00892, PEQU_09694, PEQU_07332, PEQU_37359, PEQU_22943, PEQU_04599, PEQU_09361, PEQU_06456, PEQU_32133, PEQU_39631, PEQU_13090, PEQU_03346, PEQU_02560, PEQU_04737, PEQU_05552, PEQU_35045, PEQU_24348, PEQU_39392, PEQU_41189, PEQU_28341, PEQU_02132, PEQU_15872, PEQU_38786, PEQU_22968, PEQU_13275,
PEQU_04242, PEQU_17210, PEQU_15534, PEQU_21815, PEQU_17798, PEQU_14814, PEQU_02445, PEQU_18529, PEQU_19163, PEQU_34672, PEQU_03756, PEQU_14569, PEQU_17153, PEQU_26881, PEQU_23184, PEQU_04956, PEQU_15918, PEQU_14218, PEQU_11612, PEQU_02224, PEQU_34132, PEQU_00815, PEQU_03661, PEQU_00605, PEQU_15083,
PEQU_41004, PEQU_30416, PEQU_30680, PEQU_06744, PEQU_16224, PEQU_18942, PEQU_07805, PEQU_41173, PEQU_37644, PEQU_38666, PEQU_21383, PEQU_01196, PEQU_09600, PEQU_26617, PEQU_03298, PEQU_14433, PEQU_07444, PEQU_17034, PEQU_06364, PEQU_25883, PEQU_06223, PEQU_21170, PEQU_21449, PEQU_30561, PEQU_05612,
PEQU_05642, PEQU_10918, PEQU_38036, PEQU_38619, PEQU_05094, PEQU_14616, PEQU_25207, PEQU_16853, PEQU_13019, PEQU_16980, PEQU_07471, PEQU_14566, PEQU_06755, PEQU_07288, PEQU_30040, PEQU_33588, PEQU_29629, PEQU_39798, PEQU_02532, PEQU_18919, PEQU_31260, PEQU_21239, PEQU_05992, PEQU_11133, PEQU_01212,
PEQU_12518, PEQU_09103, PEQU_12639, PEQU_28037, PEQU_25180, PEQU_22080, PEQU_18361, PEQU_10414, PEQU_07939, PEQU_25661, PEQU_22296, PEQU_04683, PEQU_04399, PEQU_01497, PEQU_16443, PEQU_03240, PEQU_03164, PEQU_14054, PEQU_18690, PEQU_36491, PEQU_12464, PEQU_25948, PEQU_14647, PEQU_07581, PEQU_27723,
PEQU_07980, PEQU_08229, PEQU_36786, PEQU_22916, PEQU_16581, PEQU_10706, PEQU_41956, PEQU_18787, PEQU_18391, PEQU_11766, PEQU_39162, PEQU_11692, PEQU_01445, PEQU_21149, PEQU_22695, PEQU_33020, PEQU_02467, PEQU_02435, PEQU_24031, PEQU_04785, PEQU_19751, PEQU_09069, PEQU_22583, PEQU_09508, PEQU_02798,
PEQU_02811, PEQU_07941, PEQU_28285, PEQU_15824, PEQU_27260, PEQU_34937, PEQU_17314, PEQU_08626, PEQU_08245, PEQU_37714, PEQU_02618, PEQU_38997, PEQU_36161, PEQU_20173, PEQU_03318, PEQU_01082, PEQU_02518, PEQU_05835, PEQU_28091, PEQU_27923, PEQU_07335, PEQU_11786, PEQU_05844, PEQU_08504, PEQU_14636,
PEQU_02538, PEQU_11641, PEQU_13950, PEQU_09217, PEQU_17227, PEQU_19385, PEQU_18601, PEQU_10221, PEQU_39004, PEQU_38285, PEQU_39460, PEQU_01268, PEQU_23802, PEQU_40118, PEQU_02841, PEQU_13735, PEQU_18831, PEQU_22036, PEQU_33376, PEQU_18278, PEQU_14812, PEQU_28053, PEQU_21420, PEQU_10031, PEQU_14256,
PEQU_39558, PEQU_13141, PEQU_39931, PEQU_21100, PEQU_10539, PEQU_24263, PEQU_39096, PEQU_14456, PEQU_00656, PEQU_15934, PEQU_14554, PEQU_11028, PEQU_11312, PEQU_16263, PEQU_24560, PEQU_11302, PEQU_10627, PEQU_10427, PEQU_40685, PEQU_11929, PEQU_00165, PEQU_17427, PEQU_38509, PEQU_20788, PEQU_07029,
PEQU_18832, PEQU_01296, PEQU_16793, PEQU_35842, PEQU_17510, PEQU_01467, PEQU_00783, PEQU_08578, PEQU_27466, PEQU_20536, PEQU_18695, PEQU_22820, PEQU_14042, PEQU_26225, PEQU_38441, PEQU_21477, PEQU_41377, PEQU_37138, PEQU_01552, PEQU_39344, PEQU_16539, PEQU_33444, PEQU_37611, PEQU_18220, PEQU_19723,
PEQU_06877, PEQU_42123, PEQU_25660, PEQU_05499, PEQU_21161, PEQU_10173, PEQU_03184, PEQU_38101, PEQU_26589, PEQU_28108, PEQU_40051, PEQU_32465, PEQU_20191, PEQU_09127, PEQU_18894, PEQU_04346, PEQU_07324, PEQU_12968, PEQU_19784, PEQU_18730, PEQU_09610, PEQU_21073, PEQU_01527, PEQU_39421, PEQU_24571,
PEQU_11415, PEQU_39586, PEQU_15446, PEQU_00587, PEQU_33799, PEQU_36352, PEQU_10964, PEQU_33894, PEQU_09566, PEQU_16214, PEQU_06101, PEQU_00192, PEQU_40453, PEQU_28665, PEQU_00517, PEQU_15838, PEQU_41594, PEQU_08300, PEQU_21050, PEQU_13315, PEQU_02045, PEQU_20392, PEQU_35491, PEQU_03652, PEQU_07440,
PEQU_04611, PEQU_17460, PEQU_19800, PEQU_08363, PEQU_23671, PEQU_29635, PEQU_08093, PEQU_09822, PEQU_01204, PEQU_29168, PEQU_27099, PEQU_27956, PEQU_39855, PEQU_12067, PEQU_23276, PEQU_07205, PEQU_13793, PEQU_12573, PEQU_09187, PEQU_35836, PEQU_18378, PEQU_03154, PEQU_41684, PEQU_34225, PEQU_05162,
PEQU_04121, PEQU_02244, PEQU_07117, PEQU_12937, PEQU_31791, PEQU_09626, PEQU_17478, PEQU_16759, PEQU_08845, PEQU_06067, PEQU_23665, PEQU_09645, PEQU_26755, PEQU_13008, PEQU_31941, PEQU_18381, PEQU_31132, PEQU_16628, PEQU_08723, PEQU_06085, PEQU_24145, PEQU_30967, PEQU_16994, PEQU_01656, PEQU_11354,
PEQU_06929, PEQU_32514, PEQU_39801, PEQU_05852, PEQU_09926, PEQU_17357, PEQU_38720, PEQU_32095, PEQU_03822, PEQU_28816, PEQU_23277, PEQU_08039, PEQU_04145, PEQU_32104, PEQU_08395, PEQU_14347, PEQU_24842, PEQU_21860, PEQU_13674, PEQU_18000, PEQU_26444, PEQU_10753, PEQU_39793, PEQU_18558, PEQU_16228,
PEQU_16451, PEQU_16400, PEQU_26200, PEQU_38305, PEQU_27925, PEQU_41369, PEQU_22733, PEQU_10450, PEQU_41160, PEQU_01013, PEQU_23957, PEQU_40827, PEQU_15948, PEQU_19488, PEQU_24728, PEQU_07486, PEQU_36989, PEQU_17581, PEQU_32065, PEQU_00949, PEQU_35633, PEQU_16297, PEQU_10222, PEQU_12991, PEQU_18130,
PEQU_03537, PEQU_17431, PEQU_17217, PEQU_03206, PEQU_40129, PEQU_37657, PEQU_05086, PEQU_26423, PEQU_25892, PEQU_05349, PEQU_22690, PEQU_29628, PEQU_00851, PEQU_41823, PEQU_08223, PEQU_01198, PEQU_24567, PEQU_21688, PEQU_25878, PEQU_07600, PEQU_40362, PEQU_34006, PEQU_15357, PEQU_30094, PEQU_13491,
PEQU_37780, PEQU_38743, PEQU_06013, PEQU_18985, PEQU_13873, PEQU_09276, PEQU_12338, PEQU_15215, PEQU_10095, PEQU_09731, PEQU_08586, PEQU_39531, PEQU_40736, PEQU_18105, PEQU_01985, PEQU_20611, PEQU_29871, PEQU_19352, PEQU_29667, PEQU_11330, PEQU_40807, PEQU_32064, PEQU_10888, PEQU_08503, PEQU_12690,
PEQU_15294, PEQU_30598, PEQU_31088, PEQU_21526, PEQU_01935, PEQU_14958, PEQU_02840, PEQU_14550, PEQU_18122, PEQU_05607, PEQU_23369, PEQU_16811, PEQU_02025, PEQU_14164, PEQU_11999, PEQU_37520, PEQU_06310, PEQU_03882, PEQU_06847, PEQU_35838, PEQU_08587, PEQU_15727, PEQU_05268, PEQU_22608, PEQU_05446,
PEQU_06081, PEQU_01838, PEQU_41067, PEQU_10446, PEQU_01238, PEQU_39232, PEQU_15158, PEQU_07048, PEQU_17593, PEQU_16279, PEQU_22590, PEQU_09837, PEQU_34268, PEQU_29776, PEQU_07988, PEQU_31987, PEQU_17321, PEQU_26117, PEQU_12704, PEQU_11716, PEQU_04868, PEQU_39777, PEQU_24774, PEQU_10911, PEQU_20267,
PEQU_09896, PEQU_10364, PEQU_03441, PEQU_02958, PEQU_13645, PEQU_17257, PEQU_39216, PEQU_40312, PEQU_14426, PEQU_26413, PEQU_00406, PEQU_01262, PEQU_24594, PEQU_30886, PEQU_31528, PEQU_23162, PEQU_32673, PEQU_00232, PEQU_42201, PEQU_32687, PEQU_13044, PEQU_34443, PEQU_29946, PEQU_29131, PEQU_39721,
PEQU_19557, PEQU_00884, PEQU_22425, PEQU_17514, PEQU_04071, PEQU_13808, PEQU_14488, PEQU_19785, PEQU_16004, PEQU_16076, PEQU_06193, PEQU_16942, PEQU_04470, PEQU_10500, PEQU_00518, PEQU_08397, PEQU_16673, PEQU_01625, PEQU_17588, PEQU_24746, PEQU_21745, PEQU_02151, PEQU_03767, PEQU_03131, PEQU_23732,
PEQU_12486, PEQU_16261, PEQU_20885, PEQU_04491, PEQU_25280, PEQU_09808, PEQU_33162, PEQU_14480, PEQU_38187, PEQU_37723, PEQU_01507, PEQU_17828, PEQU_40338, PEQU_02290, PEQU_05425, PEQU_16817, PEQU_30196, PEQU_22286, PEQU_04219, PEQU_04141, PEQU_15598, PEQU_08480, PEQU_04724, PEQU_04050, PEQU_18559,
PEQU_01744, PEQU_02817, PEQU_04587, PEQU_12538, PEQU_02993, PEQU_04841, PEQU_15774, PEQU_25052, PEQU_23824, PEQU_14111, PEQU_24994, PEQU_17760, PEQU_39300, PEQU_18292, PEQU_16659, PEQU_05145, PEQU_26399, PEQU_18197, PEQU_30537, PEQU_05814, PEQU_09584, PEQU_24640, PEQU_22088, PEQU_16717, PEQU_13683,
PEQU_18924, PEQU_38634, PEQU_10632, PEQU_22683, PEQU_08405, PEQU_36765, PEQU_07995, PEQU_06701, PEQU_40627, PEQU_11373, PEQU_00104, PEQU_24191, PEQU_13626, PEQU_31411, PEQU_25143, PEQU_05602, PEQU_10423, PEQU_35032, PEQU_05486, PEQU_08788, PEQU_06191, PEQU_09321, PEQU_21846, PEQU_26295, PEQU_07655,
PEQU_28214, PEQU_41130, PEQU_04223, PEQU_01293, PEQU_16849, PEQU_02927, PEQU_22857, PEQU_41825, PEQU_39991, PEQU_22371, PEQU_01797, PEQU_01335, PEQU_13704, PEQU_08354, PEQU_15675, PEQU_04553, PEQU_02515, PEQU_13175, PEQU_18971, PEQU_37915, PEQU_42176, PEQU_11278, PEQU_39291, PEQU_38801, PEQU_09222,
PEQU_10286, PEQU_18099, PEQU_13545, PEQU_01886, PEQU_41009, PEQU_17351, PEQU_05661, PEQU_15911, PEQU_40280, PEQU_01459, PEQU_39448, PEQU_37228, PEQU_38611, PEQU_27789, PEQU_20853, PEQU_33626, PEQU_13860, PEQU_16549, PEQU_09880, PEQU_35670, PEQU_23237, PEQU_32846, PEQU_19191, PEQU_35508, PEQU_00801,
PEQU_15491, PEQU_01505, PEQU_00304, PEQU_00285, PEQU_32334, PEQU_15398, PEQU_02267, PEQU_14388, PEQU_16173, PEQU_35543, PEQU_29653, PEQU_14795, PEQU_39175, PEQU_10699, PEQU_03214, PEQU_06716, PEQU_34844, PEQU_05319, PEQU_00919, PEQU_22355, PEQU_13454, PEQU_20724, PEQU_16180, PEQU_30596, PEQU_40002,
PEQU_21547, PEQU_39241, PEQU_01877, PEQU_22171, PEQU_23245, PEQU_23412, PEQU_21336, PEQU_03546, PEQU_41570, PEQU_14885, PEQU_27093, PEQU_00595, PEQU_20537, PEQU_09213, PEQU_14729, PEQU_11313, PEQU_36289, PEQU_11457, PEQU_19959, PEQU_09354, PEQU_07028, PEQU_15282, PEQU_23946, PEQU_36804, PEQU_41584,
PEQU_13334, PEQU_36372, PEQU_10573, PEQU_16336, PEQU_32067, PEQU_14941, PEQU_08305, PEQU_42169, PEQU_23217, PEQU_40668, PEQU_26238, PEQU_00212, PEQU_21496, PEQU_16314, PEQU_01996, PEQU_09701, PEQU_18947, PEQU_04355, PEQU_28235, PEQU_37054, PEQU_24998, PEQU_26890, PEQU_41702, PEQU_09746, PEQU_37208,
PEQU_28179, PEQU_02431, PEQU_22980, PEQU_11154, PEQU_13028, PEQU_30104, PEQU_17651, PEQU_36897, PEQU_02341, PEQU_17046, PEQU_00931, PEQU_30022, PEQU_10293, PEQU_11792, PEQU_11914, PEQU_20880, PEQU_04202, PEQU_25689, PEQU_13850, PEQU_07703, PEQU_36183, PEQU_18404, PEQU_13367, PEQU_21582, PEQU_04644,
PEQU_18964, PEQU_11532, PEQU_16543, PEQU_10279, PEQU_18289, PEQU_21838, PEQU_20530, PEQU_10511, PEQU_23484, PEQU_32707, PEQU_30742, PEQU_04515, PEQU_04776, PEQU_37599, PEQU_31901, PEQU_22626, PEQU_19653, PEQU_17365, PEQU_28105, PEQU_23075, PEQU_22502, PEQU_20342, PEQU_14737, PEQU_04374, PEQU_03161,
PEQU_06849, PEQU_20265, PEQU_39374, PEQU_26772, PEQU_15219, PEQU_18255, PEQU_04990, PEQU_10229, PEQU_07424, PEQU_25092, PEQU_17481, PEQU_26657, PEQU_37885, PEQU_13935, PEQU_12792, PEQU_08168, PEQU_08729, PEQU_08427, PEQU_09695, PEQU_35913, PEQU_17134, PEQU_28938, PEQU_12391, PEQU_33233, PEQU_30088,
PEQU_04636, PEQU_21900, PEQU_06941, PEQU_12582, PEQU_21464, PEQU_04281, PEQU_17007, PEQU_42149, PEQU_13710, PEQU_07208, PEQU_17091, PEQU_08128, PEQU_40523, PEQU_03783, PEQU_25663, PEQU_14200, PEQU_18040, PEQU_09959, PEQU_03818, PEQU_38946, PEQU_05885, PEQU_29638, PEQU_07976, PEQU_11433, PEQU_05074,
PEQU_21867, PEQU_17343, PEQU_02820, PEQU_12007, PEQU_37252, PEQU_05511, PEQU_32140, PEQU_35087, PEQU_28897, PEQU_30882, PEQU_22702, PEQU_25614, PEQU_24096, PEQU_21703, PEQU_06110, PEQU_37716, PEQU_31965, PEQU_32744, PEQU_18819, PEQU_33262, PEQU_39622, PEQU_31882, PEQU_04164, PEQU_04679, PEQU_07970,
PEQU_05522, PEQU_23692, PEQU_15479, PEQU_10070, PEQU_38826, PEQU_10641, PEQU_00705, PEQU_32003, PEQU_07490, PEQU_28762, PEQU_40274, PEQU_15422, PEQU_32878, PEQU_15440, PEQU_18928, PEQU_23441, PEQU_03198, PEQU_16525, PEQU_00151, PEQU_09104, PEQU_21535, PEQU_11868, PEQU_40333, PEQU_08857, PEQU_10702,
PEQU_14656, PEQU_39168, PEQU_02619, PEQU_04805, PEQU_33674, PEQU_16860, PEQU_37494, PEQU_30672, PEQU_12037, PEQU_34586, PEQU_41813, PEQU_01043, PEQU_06644, PEQU_39815, PEQU_18507, PEQU_14443, PEQU_30357, PEQU_24038, PEQU_13087, PEQU_39112, PEQU_01393, PEQU_34485, PEQU_13823, PEQU_20921, PEQU_22414,
PEQU_30896, PEQU_03821, PEQU_09197, PEQU_06189, PEQU_37865, PEQU_18751, PEQU_23329, PEQU_29715, PEQU_05754, PEQU_23347, PEQU_18774, PEQU_10120, PEQU_21528, PEQU_07711, PEQU_20646, PEQU_07618, PEQU_22976, PEQU_36735, PEQU_20618, PEQU_22769, PEQU_21522, PEQU_14348, PEQU_10251, PEQU_25483, PEQU_34472,
PEQU_06512, PEQU_38405, PEQU_11889, PEQU_21265, PEQU_29469, PEQU_24306, PEQU_14608, PEQU_34010, PEQU_15169, PEQU_03158, PEQU_15168, PEQU_02339, PEQU_38909, PEQU_02099, PEQU_13770, PEQU_05432, PEQU_37032, PEQU_40165, PEQU_20281, PEQU_19689, PEQU_29955, PEQU_10156, PEQU_10815, PEQU_35605, PEQU_38422
